One subsystem of EMBL GEMs Roseomonas stagni DSM 19981, a genome-scale metabolic model of Roseomonas stagni DSM 19981: 14 reactions and 15 genes.
The model file names no subsystems; reactions are grouped by the subsystem or pathway that their identifiers have in BiGG, VMH, KEGG or MetaCyc, so a group may be only a fragment of its pathway.

1. Adenosylhomocysteinase, EC 3.3.1.1
   S-Adenosyl-L-homocysteine + H2O <-> Adenosine + L-Homocysteine  (cytosol)
   Genes: WP_092959348.1

2. Methionine synthase, EC 2.1.1.13
   5-Methyltetrahydrofolate + L-Homocysteine -> H+ + L-Methionine + 5,6,7,8-Tetrahydrofolate  (cytosol)
   Genes: WP_092953715.1 or WP_092956814.1

3. Methionine adenosyltransferase, EC 2.5.1.6
   ATP + H2O + L-Methionine -> S-Adenosyl-L-methionine + Phosphate + Diphosphate  (cytosol)
   Genes: WP_092959596.1

4. Methionine oxidation (spontaneous)
   Hydrogen peroxide + L-Methionine -> H2O + L-Methionine Sulfoxide  (cytosol)
   Genes: none (spontaneous)

5. L-methionine-S-oxide reductase, EC 1.8.4.14
   L-Methionine Sulfoxide + Reduced thioredoxin -> H2O + L-Methionine + Oxidized thioredoxin  (cytosol)
   Genes: WP_092962172.1

6. Methionine oxidation 2 (spontaneous)
   Hydrogen peroxide + L-Methionine -> H2O + L-methionine-R-sulfoxide  (cytosol)
   Genes: none (spontaneous)

7. L-methionine-R-sulfoxide reductase, EC 1.8.4.14
   L-methionine-R-sulfoxide + Reduced thioredoxin -> H2O + L-Methionine + Oxidized thioredoxin  (cytosol)
   Genes: WP_092962171.1 or WP_092962172.1 or (WP_092959691.1 and WP_092962171.1) or (WP_092961658.1 and WP_092962171.1)

8. METS, EC 2.1.1.13
   5-Methyltetrahydrofolate + L-Homocysteine -> L-Methionine + 5,6,7,8-Tetrahydrofolate  (cytosol)
   Genes: WP_092953715.1

9. Homoserine O trans acetylase, EC 2.3.1.31
   Acetyl-CoA + L-Homoserine <-> CoA + O Acetyl L homoserine  (cytosol)
   Genes: WP_092956292.1 or WP_092960057.1 or WP_092961676.1 or (WP_092954921.1 and WP_092957366.1)

10. O acetylhomoserine  thiol  lyase, EC 2.5.1.49
   Hydrogen sulfide + O Acetyl L homoserine -> Acetate + H+ + L-Homocysteine  (cytosol)
   Genes: WP_092960057.1

11. Homoserine O-succinyltransferase, EC 2.3.1.46
   L-Homoserine + Succinyl-CoA -> CoA + O-Succinyl-L-homoserine  (cytosol)

12. O-succinylhomoserine lyase (L-cysteine), EC 2.5.1.48
   L-Cysteine + O-Succinyl-L-homoserine -> L-Cystathionine + H+ + Succinate  (cytosol)
   Genes: WP_092960057.1

13. Cystathionine b-lyase, EC 4.4.1.8
   L-Cystathionine + H2O -> L-Homocysteine + Ammonium + Pyruvate  (cytosol)
   Genes: WP_092958493.1 or WP_092960057.1 or WP_092960763.1

14. O-succinylhomoserine lyase (H2S), EC 2.5.1.48
   Hydrogen sulfide + O-Succinyl-L-homoserine -> H+ + L-Homocysteine + Succinate  (cytosol)
   Genes: WP_092960057.1

Genes: WP_092959348.1, WP_092960057.1, WP_092958493.1, WP_092960763.1, WP_092956292.1, WP_092961676.1, WP_092954921.1, WP_092957366.1, WP_092959596.1, WP_092953715.1, WP_092956814.1, WP_092962172.1, WP_092962171.1, WP_092959691.1, WP_092961658.1

Subsystem: Methionine Metabolism